MapMan bin: Photosynthesis > photophosphorylation > photosystem II > LHC-II complex > component LHCb6
Species: Secale cereale
Database: MapMan bin assignment (PLAZA 5.0)
Identifier: 1.1.1.1.4
Parent bin: Photosynthesis > photophosphorylation > photosystem II > LHC-II complex

Genes assigned to this bin (1):
- GWHGASIY009138
